Oxidative phosphorylation in Spodoptera exigua

Class: Energy metabolism. Proteins placed by automatic annotation (unreviewed entries).

Member: cytochrome-c oxidase (EC 7.1.1.9). Genes: COI (E0AE78), COX1 (K7PRI6)
  4 Fe(II)-[cytochrome c] + O2 + 8 H(+)(in) = 4 Fe(III)-[cytochrome c] + 2 H2O + 4 H(+)(out) [RHEA:11436]
Other members. Genes: HW555_013866 (A0A835G0P5), HW555_010637 (A0A835GAN5), HW555_003398 (A0A835GQ82), HW555_013869 (A0A835KY83), HW555_002881 (A0A835L7M5), HW555_003158 (A0A835L8P5)
